Organism: Jannaschia pohangensis. Proteins placed by automatic annotation (unreviewed entries).

Member: ferredoxin:protochlorophyllide reductase (ATP-dependent) (EC 1.3.7.7). Genes: bchL (SAMN04488095_3833, A0A1I3UQ97), bchN (SAMN04488095_3830, A0A1I3URL2), bchB (SAMN04488095_3831, A0A1I3UUC3)
  chlorophyllide a + oxidized 2[4Fe-4S]-[ferredoxin] + 2 ADP + 2 phosphate = protochlorophyllide a + reduced 2[4Fe-4S]-[ferredoxin] + 2 ATP + 2 H2O [RHEA:28202]
Member: magnesium-protoporphyrin IX monomethyl ester (oxidative) cyclase (EC 1.14.13.81). Genes: acsF (SAMN04488095_3840, A0A1I3URT3)
  Mg-protoporphyrin IX 13-monomethyl ester + 3 NADPH + 3 O2 + 2 H(+) = 3,8-divinyl protochlorophyllide a + 3 NADP(+) + 5 H2O [RHEA:33235]

Pathway: bacteriochlorophyll biosynthesis (light-independent) (porphyrin-containing compound metabolism) in Jannaschia pohangensis.
